XMP biosynthesis via de novo pathway in Brevibacterium luteolum

Class: Purine metabolism. Proteins placed by automatic annotation (unreviewed entries).

Sub-pathway: XMP from IMP
Step 1 of 1: IMP dehydrogenase (EC 1.1.1.205). Genes: guaB (CJ198_06605, A0A2N6PH82)
  IMP + NAD(+) + H2O = XMP + NADH + H(+) [RHEA:11708]
